Organism: Pyrus bretschneideri
Source: PlantRegMap
Method: promoter motif matches that lie in conserved elements or pass the FunTFBS conservation filter

Targets with a functional binding site (FunTFBS) (6):
Pbr005179.1, Pbr010173.1, Pbr013505.1, Pbr024016.1, Pbr031446.1, Pbr039965.1

Targets with a motif in a conserved element (21):
Pbr001725.1, Pbr003232.1, Pbr007236.1, Pbr010827.1, Pbr012507.1, Pbr012683.1, Pbr012900.1, Pbr012942.1, Pbr014483.1, Pbr015363.1, Pbr015696.1, Pbr020974.1, Pbr022222.1, Pbr024163.1, Pbr025792.1, Pbr030722.1, Pbr040203.1, Pbr041681.1, Pbr042226.1, Pbr042670.1, Pbr042853.1

Regulon: Pbr021881.1 targets
